GDP-L-fucose biosynthesis via de novo pathway in Hymenobacter arizonensis

Class: Nucleotide-sugar biosynthesis. Proteins placed by automatic annotation (unreviewed entries).

Sub-pathway: GDP-L-fucose from GDP-alpha-D-mannose
Step 2 of 2: GDP-L-fucose synthase (EC 1.1.1.271). Genes: fcl (SAMN04515668_3366, A0A1I6A0S5)
  GDP-beta-L-fucose + NADP(+) = GDP-4-dehydro-alpha-D-rhamnose + NADPH + H(+) [RHEA:18885]
